2-deoxy-D-ribose 1-phosphate degradation in Sarcoptes scabiei

Class: Carbohydrate degradation. Proteins placed by automatic annotation (unreviewed entries).

Sub-pathway: D-glyceraldehyde 3-phosphate and acetaldehyde from 2-deoxy-alpha-D-ribose 1-phosphate
Step 2 of 2: deoxyribose-phosphate aldolase (EC 4.1.2.4). Genes: SSS_5210 (A0A834VFC5)
  2-deoxy-D-ribose 5-phosphate = D-glyceraldehyde 3-phosphate + acetaldehyde [RHEA:12821]
